MapMan bin: Multi-process regulation > circadian clock system > morning element regulation > repression factor (TZP)
Species: Brassica rapa
Database: MapMan bin assignment (PLAZA 5.0)
Identifier: 27.1.5.4
Parent bin: Multi-process regulation > circadian clock system > morning element regulation

Genes assigned to this bin (1):
- BraA06t27646Z
